Translation factors in Verrucomicrobia bacterium IMCC26134

Genome GCA_000972765.1 (Verrucomicrobiota); 12 of 21 orthologous groups present.

- SUI1, Translation initiation factor 1 (eIF-1/SUI1) (COG0023): IMCC26134_03380 (AKC82059.1, 134 aa)
- TufA, Translation elongation factor EF-Tu, a GTPase (COG0050): IMCC26134_13215 (AKC83496.1, 396 aa)
- Pth, Peptidyl-tRNA hydrolase (COG0193; EC 3.1.1.29): IMCC26134_11040 (AKC83179.1, 194 aa)
- PrfA, Protein chain release factor RF1 (COG0216): IMCC26134_06520 (AKC82514.1, 373 aa)
- Efp, Translation elongation factor P (EF-P)/translation initiation factor 5A (eIF-5A) (COG0231): IMCC26134_01920 (AKC81839.1, 185 aa)
- Tsf, Translation elongation factor EF-Ts (COG0264): IMCC26134_10610 (AKC83118.1, 197 aa)
- InfC, Translation initiation factor IF-3 (COG0290): IMCC26134_05475 (AKC82361.1, 223 aa)
- InfA, Translation initiation factor IF-1 (COG0361): IMCC26134_04635 (AKC82239.1, 92 aa)
- FusA, Translation elongation factor EF-G, a GTPase (COG0480): IMCC26134_13140 (AKC83482.1, 727 aa)
- InfB, Translation initiation factor IF-2, a GTPase (COG0532): IMCC26134_10335 (AKC83076.1, 872 aa)
- PrfB, Protein chain release factor PrfB (COG1186): IMCC26134_07715 (AKC82688.1, 131 aa), IMCC26134_08475 (AKC84022.1, 380 aa)
- PrfC, Peptide chain release factor RF-3 (COG4108): IMCC26134_07580 (AKC82663.1, 546 aa)
Not found in this genome: SUI2 (COG1093), GCD2 (COG1184), eRF1 (COG1503), GCD7 (COG1601), TIF6 (COG1976), EFB1 (COG2092), SelB (COG3276), TEF1 (COG5256), GCD11 (COG5257)
